7,8-dihydroneopterin triphosphate biosynthesis in Methylotuvimicrobium alcaliphilum 20Z

Class: Cofactor biosynthesis. Proteins placed by automatic annotation (unreviewed entries).

Sub-pathway: 7,8-dihydroneopterin triphosphate from GTP
Step 1 of 1: GTP cyclohydrolase I (EC 3.5.4.16). Genes: folE2 (MEALZ_0831, G4T2P1), folE (MEALZ_2038, G4T3K2)
  GTP + H2O = 7,8-dihydroneopterin 3'-triphosphate + formate + H(+) [RHEA:17473]
